Pathway: Ribosome - Arabidopsis lyrata (lyrate rockcress)
KEGG pathway aly03010
Organism: Arabidopsis lyrata (lyrate rockcress) (Eukaryotes > Plants > Eudicots > Mustard family)
Projected from a reference pathway through KEGG orthologs, so not all of it need apply to this organism.
Only part of this genome's gene assignments is listed here.
Class: Genetic Information Processing > Translation

## Genes
  B9N47_pgr004 (32283164): 5S ribosomal RNA [K01981, K28351]
  B9N47_pgr005 (32283183): 5S ribosomal RNA [K01981, K28351]
  B9N47_pgr006 (32283182): chloroplast 4.5S ribosomal RNA [K01984]
  B9N47_pgr003 (32283185): chloroplast 4.5S ribosomal RNA [K01984]
  9314588: large subunit ribosomal protein L1 [K02863]
  9307641: 50S ribosomal protein L10, chloroplastic [K02864]
  9299531: 60S ribosomal protein L11-1 [K02868]
  9304052: 60S ribosomal protein L11-1 isoform X2 [K02868]
  9312543: 60S ribosomal protein L11-1 [K02868]
  9313987: 60S ribosomal protein L12-2 [K02870]
  9299243: 60S ribosomal protein L13a-3 [K02872]
  9301743: 60S ribosomal protein L13a-4 [K02872]
  9320694: 60S ribosomal protein L13a-1 [K02872]
  rpl14 (32283137): large subunit ribosomal protein L14 [K02874]
  9299499: large subunit ribosomal protein L14 [K02874]
  9326297: large subunit ribosomal protein L14 [K02874]
  rpl16 (32283106): large subunit ribosomal protein L16 [K02878]
  9313287: large subunit ribosomal protein L16 [K02878]
  9319435: uncharacterized protein LOC9319435 [K02881]
  9327488: 50S ribosomal protein L18, chloroplastic [K02881]
  9308326: 60S ribosomal protein L18-3 [K02883]
  9310995: 60S ribosomal protein L19-3 [K02885]
  9325483: 60S ribosomal protein L19-1 [K02885]
  rpl2 (32283111): large subunit ribosomal protein L2 [K02886]
  rpl2 (32283131): large subunit ribosomal protein L2 [K02886]
  rpl20 (32283130): large subunit ribosomal protein L20 [K02887]
  9328981: large subunit ribosomal protein L20 [K02887]
  rpl22 (32283133): large subunit ribosomal protein L22 [K02890]
  9327756: large subunit ribosomal protein L22 [K02890]
  9318492: 60S ribosomal protein L22-2 [K02891]
  rpl23 (32283108): large subunit ribosomal protein L23 [K02892]
  rpl23 (32283149): large subunit ribosomal protein L23 [K02892]
  9302963: large subunit ribosomal protein L23 [K02892]
  9298529: 60S ribosomal protein L23a-1 [K02893]
  9328282: 60S ribosomal protein L23 [K02894]
  9302801: large subunit ribosomal protein L25 [K02897]
  9305842: large subunit ribosomal protein L25 [K02897]
  9302773: 60S ribosomal protein L26-2 [K02898]
  9313779: 60S ribosomal protein L26-1 [K02898]
  9309783: uncharacterized protein LOC9309783 [K02899]
  9301022: large subunit ribosomal protein L29 [K02904]
  9313623: 60S ribosomal protein L29-1 [K02905]
  9315201: 60S ribosomal protein L29-1 [K02905]
  9300455: large subunit ribosomal protein L30 [K02907]
  9325084: large subunit ribosomal protein L31 [K02909]
  rpl32 (32283068): large subunit ribosomal protein L32 [K02911]
  9323302: large subunit ribosomal protein L32 [K02911]
  9329446: large subunit ribosomal protein L32 [K02911]
  9304083: 60S ribosomal protein L32-1 [K02912]
  rpl33 (32283086): large subunit ribosomal protein L33 [K02913]
  9307910: large subunit ribosomal protein L33 [K02913]
  9320638: large subunit ribosomal protein L33 [K02913]
  9316614: large subunit ribosomal protein L35 [K02916]
  rpl36 (32283123): large subunit ribosomal protein L36 [K02919]
  9310054: large subunit ribosomal protein L36 [K02919]
  9307044: 60S ribosomal protein L36-3 [K02920]
  9315751: 60S ribosomal protein L36-2 [K02920]
  9309274: 60S ribosomal protein L37a [K02921]
  9312611: 60S ribosomal protein L37a-2 [K02921]
  9316113: 60S ribosomal protein L38 [K02923]
  9303339: 60S ribosomal protein L39-1 [K02924]
  110228288: ubiquitin-60S ribosomal protein L40-2 [K02927]
  110229102: ubiquitin-60S ribosomal protein L40-2 [K02927]
  9309455: ubiquitin [K02927]
  110230050: large subunit ribosomal protein L41e [K02928]
  9320811: 60S ribosomal protein L4-1 [K02930]
  9311058: large subunit ribosomal protein L5 [K02931]
  9306834: 60S ribosomal protein L5-1 [K02932]
  9312591: 60S ribosomal protein L5 [K02932]
  9321793: 60S ribosomal protein L5-1 [K02932]
  9320198: large subunit ribosomal protein L6 [K02933]
  9328335: large subunit ribosomal protein L6 [K02933]
  110229879: uncharacterized protein LOC110229879 [K02935]
  9305768: 60S ribosomal protein L7a-1 [K02936]
  9314551: 60S ribosomal protein L7a-2 [K02936]
  9318191: 60S ribosomal protein L7a-1 [K02936]
  9301181: 60S acidic ribosomal protein P1-3 [K02942]
  9311081: 60S acidic ribosomal protein P1-2 [K02942]
  9328150: 60S acidic ribosomal protein P1-3 [K02942]
  9313415: 60S acidic ribosomal protein P2-4 [K02943]
  9300263: 40S ribosomal protein S10-3 [K02947]
  9303665: 40S ribosomal protein S10-1 [K02947]
  rps11 (32283116): small subunit ribosomal protein S11 [K02948]
  9305433: 40S ribosomal protein S11-2 [K02949]
  9308141: 40S ribosomal protein S11-3 [K02949]
  9312002: 40S ribosomal protein S11-1 [K02949]
  9314790: 40S ribosomal protein S11-3 [K02949]
  110226520: small subunit ribosomal protein S12 [K02950]
  rps12 (32283109): small subunit ribosomal protein S12 [K02950]
  110227169: small subunit ribosomal protein S13 [K02952]
  9323764: small subunit ribosomal protein S13 [K02952]
  rps14 (32283144): small subunit ribosomal protein S14 [K02954]
  9317408: small subunit ribosomal protein S14 [K02954]
  rps15 (32283072): small subunit ribosomal protein S15 [K02956]
  9300731: 40S ribosomal protein S15a-1 [K02957]
  9306659: 40S ribosomal protein S15a-1 [K02957]
  9300909: 40S ribosomal protein S15-6 [K02958]
  9301483: 40S ribosomal protein S15-5 [K02958]
  9309473: 40S ribosomal protein S15-2 [K02958]
  9302248: 30S ribosomal protein S16-2, chloroplastic/mitochondrial [K02959]
  9309957: 40S ribosomal protein S16-3 [K02960]
  rps18 (32283114): small subunit ribosomal protein S18 [K02963]
  110225839: small subunit ribosomal protein S19 [K02965]
  rps19 (32283110): small subunit ribosomal protein S19 [K02965]
  9307737: 40S ribosomal protein S19-2 [K02966]
  rps2 (32283053): small subunit ribosomal protein S2 [K02967]
  9320464: small subunit ribosomal protein S2 [K02967]
  9318985: small subunit ribosomal protein S20 [K02968]
  9300858: 40S ribosomal protein S20-1 [K02969]
  9311902: 40S ribosomal protein S20-2 [K02969]
  110224144: small subunit ribosomal protein S21 [K02970]
  9312431: 40S ribosomal protein S26-3 [K02976]
  9314513: ubiquitin-40S ribosomal protein S27a-2 [K02977]
  9318173: ubiquitin-40S ribosomal protein S27a-2 [K02977]
  9329347: ubiquitin-40S ribosomal protein S27a-1 [K02977]
  9322980: 40S ribosomal protein S28-1 isoform X2 [K02979]
  9311705: 40S ribosomal protein S29 [K02980]
  9317869: 40S ribosomal protein S2-3 [K02981]
  9322750: 40S ribosomal protein S2-2 [K02981]
  rps3 (32283107): small subunit ribosomal protein S3 [K02982]
  9300550: 40S ribosomal protein S30 [K02983]
  9305504: 40S ribosomal protein S30 [K02983]
  9320041: 40S ribosomal protein S30 [K02983]
  9318444: 40S ribosomal protein S3a-1 [K02984]
  rps4 (32283167): small subunit ribosomal protein S4 [K02986]
  9322178: 40S ribosomal protein S4-1 [K02987]
  9323944: 30S ribosomal protein S6 alpha, chloroplastic [K02990]
  rps7 (32283061): small subunit ribosomal protein S7 [K02992]
  rps7 (32283172): small subunit ribosomal protein S7 [K02992]
  9310558: small subunit ribosomal protein S7 [K02992]
  9320396: 40S ribosomal protein S7-2 [K02993]
  rps8 (32283115): small subunit ribosomal protein S8 [K02994]
  9310056: 40S ribosomal protein S8-1 [K02995]
  9306821: 40S ribosomal protein S9-2 [K02997]
  9321306: receptor for activated C kinase 1C [K14753]
  9327509: receptor for activated C kinase 1B [K14753]
  9329045: receptor for activated C kinase 1A [K14753]
  9322515: peptidyl-tRNA hydrolase ICT1, mitochondrial isoform X1 [K15033; EC 3.1.1.29]
  9326706: small subunit ribosomal protein S23 [K17402]
  9326254: small subunit ribosomal protein S29 [K17408]
  9301404: small subunit ribosomal protein S33 [K17411]
  9319188: small subunit ribosomal protein S35 [K17413]
  9314353: large subunit ribosomal protein L43 [K17424]
  9328881: large subunit ribosomal protein L46 [K17427]
  9328483: large subunit ribosomal protein L47 [K17428]
  9307752: 30S ribosomal protein 3 [K19032]
  9323257: 30S ribosomal protein 3 [K19032]
  9316440: 30S ribosomal protein S31/Thx [K19033]
  9317633: 30S ribosomal protein S31/Thx [K19033]
  9312454: 50S ribosomal protein 5 [K19034]
  9309927: 50S ribosomal protein 6 [K19035]
  B9N47_pgr001 (32283151): chloroplast 16S ribosomal RNA [K26195]
  B9N47_pgr008 (32283170): chloroplast 16S ribosomal RNA [K26195]
  B9N47_pgr007 (32283138): chloroplast 23S ribosomal RNA [K26196]
  B9N47_pgr002 (32283186): chloroplast 23S ribosomal RNA [K26196]
  110230989: small ribosomal subunit protein mS75 [K27351]
  110228552: 30S ribosomal protein 2, chloroplastic [K28431]
